Phosphatidylethanolamine biosynthesis in Myxococcus llanfairpwllgwyngyllgogerychwyrndrobwllllantysiliogogogochensis

Class: Phospholipid metabolism. Proteins placed by automatic annotation (unreviewed entries).

Sub-pathway: phosphatidylethanolamine from CDP-diacylglycerol
Step 2 of 2: phosphatidylserine decarboxylase (EC 4.1.1.65). Genes: psd (FJV41_32405, A0A540WS07)
  a 1,2-diacyl-sn-glycero-3-phospho-L-serine + H(+) = a 1,2-diacyl-sn-glycero-3-phosphoethanolamine + CO2 [RHEA:20828]
